Organism: Aquilegia oxysepala
Source: MapMan bin assignment (PLAZA 5.0)

Genes assigned to this bin (2):
- Aqoxy7G02579
- Aqoxy4G00812

MapMan bin: Vesicle trafficking > post-Golgi trafficking > target membrane fusion > regulation > regulatory ATPase (NSF/SEC18)
Identifier: 22.3.5.2.4
Parent bin: Vesicle trafficking > post-Golgi trafficking > target membrane fusion > regulation
